Organism: Populus trichocarpa
Source: PlantRegMap (part 5 of 8)
Method: promoter scan with the factor's binding motif, no further support

Genes with the motif in their promoter, continued:
Potri.001G310700, Potri.017G057100, Potri.T043700, Potri.003G074100, Potri.011G071500, Potri.003G081200, Potri.002G136200, Potri.012G041100, Potri.001G282400, Potri.011G144000, Potri.T003900, Potri.003G058900, Potri.011G010000, Potri.001G007900, Potri.004G019800, Potri.003G171100, Potri.003G032800, Potri.001G414900, Potri.011G037500, Potri.019G066000, Potri.002G156600, Potri.002G073000, Potri.017G006900, Potri.T101000, Potri.001G072700,
Potri.016G084800, Potri.001G030200, Potri.010G197700, Potri.001G198700, Potri.002G223100, Potri.003G150900, Potri.014G119600, Potri.018G109300, Potri.016G113800, Potri.009G058800, Potri.011G083300, Potri.011G087200, Potri.008G006300, Potri.019G065600, Potri.016G046300, Potri.015G063500, Potri.011G041300, Potri.011G147000, Potri.001G405500, Potri.018G051500, Potri.001G342500, Potri.009G052700, Potri.013G127400, Potri.001G264500, Potri.011G026300,
Potri.009G019600, Potri.002G090400, Potri.001G158100, Potri.008G171800, Potri.014G156900, Potri.012G028500, Potri.004G122100, Potri.008G025100, Potri.018G150400, Potri.002G063500, Potri.001G306400, Potri.018G083500, Potri.009G136300, Potri.001G126300, Potri.T017300, Potri.016G041700, Potri.011G135300, Potri.011G145800, Potri.004G065500, Potri.012G141100, Potri.018G125800, Potri.006G074300, Potri.014G001100, Potri.001G025900, Potri.003G011900,
Potri.016G101200, Potri.001G291100, Potri.006G223900, Potri.013G057000, Potri.009G017600, Potri.005G120500, Potri.005G162800, Potri.004G167900, Potri.014G117600, Potri.019G041100, Potri.001G247600, Potri.019G005000, Potri.016G065700, Potri.004G183500, Potri.017G050400, Potri.018G114100, Potri.006G136500, Potri.002G247200, Potri.002G217200, Potri.001G288400, Potri.001G348500, Potri.012G004900, Potri.T002400, Potri.004G113200, Potri.007G019300,
Potri.001G287100, Potri.003G010400, Potri.005G075600, Potri.008G048600, Potri.001G439900, Potri.019G016500, Potri.001G149800, Potri.001G313200, Potri.001G255900, Potri.011G132700, Potri.014G002600, Potri.019G097100, Potri.002G238300, Potri.006G054800, Potri.001G313700, Potri.019G108200, Potri.012G054200, Potri.002G102900, Potri.012G017500, Potri.010G009000, Potri.004G034000, Potri.T073500, Potri.001G068200, Potri.005G192800, Potri.013G103900,
Potri.005G166700, Potri.004G236800, Potri.015G090800, Potri.017G030100, Potri.015G002300, Potri.004G104000, Potri.003G212200, Potri.011G106400, Potri.005G050000, Potri.019G043800, Potri.011G076900, Potri.016G097600, Potri.001G277500, Potri.011G036000, Potri.011G119400, Potri.019G105200, Potri.011G017000, Potri.019G024600, Potri.001G257100, Potri.001G162500, Potri.017G088900, Potri.007G071200, Potri.001G231200, Potri.005G242600, Potri.014G053200,
Potri.007G054000, Potri.008G091300, Potri.005G123600, Potri.001G077100, Potri.002G166000, Potri.013G006100, Potri.018G082800, Potri.013G021200, Potri.001G145300, Potri.013G052500, Potri.018G036100, Potri.006G121800, Potri.006G034700, Potri.001G305600, Potri.005G074800, Potri.004G219800, Potri.001G385500, Potri.008G210000, Potri.003G175800, Potri.003G139700, Potri.005G029500, Potri.001G211800, Potri.016G104500, Potri.007G137900, Potri.008G078700,
Potri.003G002400, Potri.002G234500, Potri.006G058800, Potri.006G050400, Potri.T087200, Potri.019G048700, Potri.001G236200, Potri.010G133800, Potri.004G066700, Potri.004G088600, Potri.019G042900, Potri.001G334200, Potri.006G100700, Potri.002G028300, Potri.006G154000, Potri.001G303400, Potri.018G101400, Potri.010G130400, Potri.001G431200, Potri.010G022600, Potri.010G157400, Potri.013G100500, Potri.013G086700, Potri.008G202800, Potri.013G070300,
Potri.001G018700, Potri.002G136600, Potri.002G196600, Potri.014G149300, Potri.008G153900, Potri.001G285600, Potri.010G240300, Potri.012G110800, Potri.003G079400, Potri.005G177000, Potri.002G032300, Potri.018G015200, Potri.006G009800, Potri.016G127700, Potri.006G019200, Potri.015G108100, Potri.013G105200, Potri.008G062800, Potri.016G026100, Potri.005G078400, Potri.003G179000, Potri.013G059900, Potri.015G004100, Potri.015G093000, Potri.017G109400,
Potri.004G053100, Potri.005G078800, Potri.013G021900, Potri.009G133300, Potri.014G143300, Potri.001G353500, Potri.001G179300, Potri.002G016200, Potri.T003000, Potri.017G060000, Potri.003G025800, Potri.001G385400, Potri.009G034800, Potri.012G089200, Potri.002G094100, Potri.013G012500, Potri.014G011700, Potri.001G341900, Potri.014G170100, Potri.006G182100, Potri.018G072300, Potri.014G069100, Potri.001G329400, Potri.001G048900, Potri.002G001700,
Potri.T108800, Potri.018G028600, Potri.014G154900, Potri.T149900, Potri.010G006700, Potri.012G093600, Potri.011G123900, Potri.011G051500, Potri.015G055200, Potri.001G100100, Potri.009G147300, Potri.013G107600, Potri.004G060800, Potri.015G104400, Potri.T161500, Potri.014G127100, Potri.018G152100, Potri.011G102900, Potri.001G275700, Potri.014G014800, Potri.017G016200, Potri.005G094800, Potri.011G078000, Potri.016G013300, Potri.001G081900,
Potri.006G142200, Potri.008G120700, Potri.014G119000, Potri.018G034000, Potri.002G222400, Potri.003G097100, Potri.010G038100, Potri.004G119000, Potri.006G127000, Potri.015G009600, Potri.018G084500, Potri.004G102700, Potri.001G231500, Potri.018G032800, Potri.001G318500, Potri.005G053500, Potri.001G424000, Potri.001G356200, Potri.017G123500, Potri.011G037700, Potri.011G144500, Potri.002G168100, Potri.005G076300, Potri.009G125600, Potri.010G078200,
Potri.005G022500, Potri.007G105800, Potri.006G144900, Potri.007G078400, Potri.005G098200, Potri.009G022500, Potri.005G024500, Potri.017G042300, Potri.003G200600, Potri.001G142000, Potri.008G214700, Potri.013G066000, Potri.002G035800, Potri.014G066100, Potri.017G115300, Potri.006G178800, Potri.003G215800, Potri.001G431100, Potri.006G245000, Potri.013G004800, Potri.003G180600, Potri.003G178700, Potri.003G159300, Potri.005G040400, Potri.010G115600,
Potri.005G178900, Potri.010G015100, Potri.T166300, Potri.001G241300, Potri.019G007700, Potri.014G082900, Potri.001G459400, Potri.010G060800, Potri.014G154300, Potri.018G100500, Potri.009G016900, Potri.017G009400, Potri.016G001500, Potri.008G162300, Potri.003G223100, Potri.013G024800, Potri.004G079800, Potri.012G055200, Potri.008G055400, Potri.005G117800, Potri.005G058500, Potri.017G040700, Potri.008G126100, Potri.013G031000, Potri.009G089000,
Potri.001G314400, Potri.003G157200, Potri.009G119700, Potri.012G130500, Potri.014G197700, Potri.016G021200, Potri.016G074300, Potri.005G242400, Potri.008G049300, Potri.005G166300, Potri.012G054900, Potri.T023900, Potri.015G063600, Potri.010G049200, Potri.006G258000, Potri.014G147400, Potri.003G205900, Potri.009G031600, Potri.006G011500, Potri.019G068500, Potri.015G111900, Potri.016G062200, Potri.001G410300, Potri.004G179000, Potri.017G126700,
Potri.002G082900, Potri.009G000500, Potri.T114800, Potri.019G052400, Potri.011G087600, Potri.018G069600, Potri.006G095300, Potri.008G132600, Potri.004G174500, Potri.008G072300, Potri.017G004300, Potri.016G065000, Potri.005G258300, Potri.010G151900, Potri.017G015300, Potri.018G093400, Potri.013G101500, Potri.001G041200, Potri.008G128400, Potri.001G442300, Potri.014G144900, Potri.015G119800, Potri.010G164200, Potri.011G001700, Potri.009G113700,
Potri.001G168000, Potri.009G060800, Potri.010G172100, Potri.001G327300, Potri.008G095300, Potri.006G228000, Potri.018G077100, Potri.001G289500, Potri.004G188300, Potri.003G006800, Potri.009G107800, Potri.T171100, Potri.006G134800, Potri.010G244400, Potri.008G220800, Potri.004G217500, Potri.001G103300, Potri.006G257300, Potri.002G150700, Potri.005G048000, Potri.004G084000, Potri.003G008200, Potri.008G169100, Potri.005G032800, Potri.004G161500,
Potri.008G049000, Potri.007G101400, Potri.002G203500, Potri.008G024200, Potri.003G044500, Potri.011G110200, Potri.005G084100, Potri.014G057700, Potri.007G133100, Potri.010G186900, Potri.018G076700, Potri.007G005500, Potri.018G001800, Potri.003G103200, Potri.011G114500, Potri.015G014200, Potri.018G129500, Potri.006G187200, Potri.001G184900, Potri.001G270400, Potri.016G050400, Potri.014G125000, Potri.008G035700, Potri.010G216600, Potri.T034800,
Potri.011G028600, Potri.T100700, Potri.010G222700, Potri.004G014000, Potri.014G116600, Potri.012G116100, Potri.015G066400, Potri.002G075400, Potri.006G105800, Potri.017G090000, Potri.014G062500, Potri.001G144400, Potri.006G075200, Potri.005G152200, Potri.001G389200, Potri.011G011800, Potri.005G009000, Potri.001G447600, Potri.003G013900, Potri.011G023800, Potri.003G069600, Potri.014G120500, Potri.001G120300, Potri.014G156000, Potri.010G202700,
Potri.012G097400, Potri.002G223400, Potri.010G172400, Potri.019G031400, Potri.003G027900, Potri.006G167400, Potri.004G166000, Potri.004G062300, Potri.007G048800, Potri.018G034200, Potri.011G033500, Potri.007G101700, Potri.003G033100, Potri.008G157200, Potri.006G000400, Potri.009G055800, Potri.006G000300, Potri.004G205800, Potri.013G103300, Potri.011G101100, Potri.001G286300, Potri.010G089600, Potri.001G347500, Potri.009G054300, Potri.002G090000,
Potri.009G108800, Potri.009G137100, Potri.001G399000, Potri.004G198400, Potri.004G158000, Potri.001G467200, Potri.019G082400, Potri.004G061100, Potri.006G139100, Potri.005G244500, Potri.001G182100, Potri.001G211600, Potri.009G094100, Potri.004G037600, Potri.T119500, Potri.008G173000, Potri.003G130700, Potri.008G185600, Potri.018G087000, Potri.001G307900, Potri.015G046400, Potri.006G037900, Potri.018G051400, Potri.012G031800, Potri.014G010700,
Potri.012G014600, Potri.009G014700, Potri.014G162600, Potri.013G108300, Potri.015G024900, Potri.001G344300, Potri.003G165300, Potri.006G118000, Potri.010G195800, Potri.005G226700, Potri.006G115700, Potri.002G114100, Potri.010G158500, Potri.011G145000, Potri.018G024700, Potri.006G183400, Potri.001G046400, Potri.003G140600, Potri.T054600, Potri.015G098900, Potri.015G044700, Potri.008G149500, Potri.008G179800, Potri.015G023400, Potri.009G054000,
Potri.019G023200, Potri.001G173800, Potri.006G088700, Potri.005G000100, Potri.013G034200, Potri.001G288000, Potri.004G049400, Potri.001G047300, Potri.002G245100, Potri.T180000, Potri.013G010900, Potri.001G444300, Potri.019G104900, Potri.017G007700, Potri.010G142100, Potri.013G044800, Potri.010G165400, Potri.010G019000, Potri.010G091700, Potri.006G205600, Potri.001G402800, Potri.004G002700, Potri.014G136900, Potri.016G047500, Potri.017G144500,
Potri.T097400, Potri.004G136800, Potri.018G021000, Potri.011G079300, Potri.001G306500, Potri.005G179600, Potri.018G112100, Potri.002G099100, Potri.001G197200, Potri.001G435100, Potri.004G213200, Potri.001G072000, Potri.008G148100, Potri.010G214600, Potri.003G161800, Potri.007G010600, Potri.015G050400, Potri.010G180400, Potri.004G136600, Potri.002G011400, Potri.012G123000, Potri.005G031200, Potri.001G297400, Potri.001G330100, Potri.008G014300,
Potri.018G013700, Potri.004G084900, Potri.006G074500, Potri.T157700, Potri.001G370800, Potri.002G185200, Potri.003G180000, Potri.008G162700, Potri.002G214300, Potri.002G079500, Potri.004G141000, Potri.017G000800, Potri.011G009600, Potri.004G089600, Potri.008G135200, Potri.009G107600, Potri.014G050200, Potri.002G033500, Potri.014G012300, Potri.002G132400, Potri.017G139400, Potri.016G017100, Potri.006G194500, Potri.013G056700, Potri.019G074400,
Potri.012G011900, Potri.004G119500, Potri.001G316200, Potri.014G079800, Potri.001G198800, Potri.017G048700, Potri.006G125400, Potri.005G179400, Potri.006G102200, Potri.019G008000, Potri.013G050400, Potri.T142900, Potri.T091700, Potri.003G145700, Potri.017G102900, Potri.008G095200, Potri.012G137400, Potri.005G089700, Potri.T084700, Potri.018G061500, Potri.001G409000, Potri.012G145400, Potri.019G088700, Potri.003G058800, Potri.006G149800,
Potri.015G084200, Potri.001G409900, Potri.010G229400, Potri.005G101600, Potri.001G151600, Potri.008G117200, Potri.010G106600, Potri.002G184900, Potri.018G150800, Potri.011G033700, Potri.006G111700, Potri.003G180800, Potri.009G000800, Potri.007G035700, Potri.011G160800, Potri.011G130800, Potri.013G064800, Potri.001G046800, Potri.006G098700, Potri.002G032200, Potri.003G207900, Potri.018G068300, Potri.014G005300, Potri.017G088100, Potri.012G098800,
Potri.008G087700, Potri.008G022800, Potri.010G109500, Potri.011G097800, Potri.018G062300, Potri.017G056900, Potri.002G099900, Potri.014G186900, Potri.005G053100, Potri.004G153300, Potri.001G306800, Potri.002G139700, Potri.014G190300, Potri.003G070500, Potri.002G172800, Potri.005G031600, Potri.009G093400, Potri.013G051000, Potri.004G196600, Potri.017G009200, Potri.005G041300, Potri.004G211800, Potri.010G159500, Potri.016G039700, Potri.019G129300,
Potri.016G134900, Potri.011G037600, Potri.001G357800, Potri.011G044600, Potri.003G139600, Potri.009G123200, Potri.006G129000, Potri.005G033200, Potri.001G280500, Potri.002G219900, Potri.005G191500, Potri.013G025500, Potri.009G138500, Potri.014G146600, Potri.002G253900, Potri.003G049000, Potri.002G067200, Potri.001G419000, Potri.001G050700, Potri.001G468900, Potri.010G060700, Potri.014G118500, Potri.011G020900, Potri.019G019000, Potri.001G392600,
Potri.018G061400, Potri.002G017000, Potri.015G085600, Potri.009G054400, Potri.001G018300, Potri.006G239900, Potri.005G033800, Potri.008G164700, Potri.016G092000, Potri.003G040800, Potri.001G262500, Potri.003G082800, Potri.007G067200, Potri.002G074100, Potri.013G050500, Potri.011G163500, Potri.009G096200, Potri.019G121800, Potri.001G020700, Potri.008G194300, Potri.002G238600, Potri.001G340700, Potri.001G396900, Potri.001G442000, Potri.002G146800,
Potri.005G101900, Potri.001G436400, Potri.011G114200, Potri.002G147600, Potri.017G094900, Potri.005G048500, Potri.007G124100, Potri.007G014800, Potri.001G322100, Potri.004G026700, Potri.004G218800, Potri.001G368200, Potri.006G145400, Potri.008G116100, Potri.T163500, Potri.015G055300, Potri.T154900, Potri.019G109500, Potri.012G122000, Potri.013G071100, Potri.001G289900, Potri.001G117100, Potri.009G038300, Potri.007G063600, Potri.015G005400,
Potri.007G051800, Potri.012G134100, Potri.002G073800, Potri.007G138400, Potri.018G090300, Potri.015G014500, Potri.005G156900, Potri.008G127500, Potri.013G114600, Potri.006G232700, Potri.007G067300, Potri.001G089200, Potri.006G186700, Potri.015G143600, Potri.004G078700, Potri.006G105300, Potri.011G121500, Potri.003G047200, Potri.010G180500, Potri.017G094500, Potri.001G388900, Potri.011G111000, Potri.013G085500, Potri.005G250200, Potri.002G064600,
Potri.009G145700, Potri.004G118200, Potri.007G020200, Potri.005G255300, Potri.014G052500, Potri.001G299200, Potri.005G085600, Potri.018G149100, Potri.002G044200, Potri.005G077400, Potri.010G054400, Potri.014G015000, Potri.010G134500, Potri.012G038100, Potri.001G117400, Potri.006G176700, Potri.002G113900, Potri.002G104500, Potri.008G039100, Potri.013G134200, Potri.013G010800, Potri.011G066600, Potri.010G020100, Potri.001G275500, Potri.004G070400,
Potri.001G230000, Potri.001G345400, Potri.011G127400, Potri.010G151800, Potri.006G018400, Potri.001G214400, Potri.001G068700, Potri.004G193900, Potri.001G071700, Potri.003G093500, Potri.T172600, Potri.006G242700, Potri.017G065900, Potri.002G254300, Potri.010G234500, Potri.002G070400, Potri.003G189500, Potri.017G013500, Potri.010G205500, Potri.001G267700, Potri.016G107300, Potri.011G155100, Potri.019G045500, Potri.001G212700, Potri.002G073100,
Potri.002G180300, Potri.013G000400, Potri.003G196000, Potri.002G116500, Potri.017G100200, Potri.014G100000, Potri.004G022400, Potri.007G039300, Potri.012G023700, Potri.010G059600, Potri.009G057800, Potri.002G082300, Potri.009G086800, Potri.008G053000, Potri.005G043400, Potri.T011500, Potri.T095100, Potri.005G017600, Potri.005G025900, Potri.011G075800, Potri.001G000900, Potri.008G040500, Potri.010G068500, Potri.006G260600, Potri.004G140200,
Potri.001G342400, Potri.001G004000, Potri.003G085900, Potri.005G220900, Potri.008G132300, Potri.T111300, Potri.005G171300, Potri.013G045100, Potri.007G132200, Potri.018G006300, Potri.T117900, Potri.006G075800, Potri.006G052500, Potri.T169700, Potri.012G084100, Potri.011G161500, Potri.010G087700, Potri.016G030900, Potri.003G098700, Potri.019G125600, Potri.008G104800, Potri.013G029500, Potri.005G198500, Potri.011G010800, Potri.006G180700,
Potri.013G121200, Potri.001G117000, Potri.015G072700, Potri.014G189000, Potri.006G070900, Potri.016G135300, Potri.001G339500, Potri.001G045600, Potri.003G147400, Potri.004G214400, Potri.006G153600, Potri.004G074800, Potri.004G046100, Potri.006G231300, Potri.010G102800, Potri.018G003000, Potri.001G121700, Potri.003G159600, Potri.001G122100, Potri.005G183900, Potri.003G175500, Potri.006G034500, Potri.005G141600, Potri.002G121300, Potri.002G155500,
Potri.019G122800, Potri.002G083900, Potri.001G189800, Potri.005G143300, Potri.006G032200, Potri.007G122700, Potri.002G115200, Potri.015G064000, Potri.007G103100, Potri.015G126500, Potri.013G030700, Potri.008G073500, Potri.005G223600, Potri.014G087400, Potri.001G061100, Potri.005G105900, Potri.017G071100, Potri.001G234200, Potri.005G044900, Potri.011G142900, Potri.005G196700, Potri.007G011100, Potri.013G008700, Potri.006G011200, Potri.015G016000,
Potri.003G021600, Potri.009G039000, Potri.010G254400, Potri.007G056500, Potri.003G140300, Potri.012G045900, Potri.004G004800, Potri.017G073500, Potri.006G001600, Potri.017G044600, Potri.013G080900, Potri.017G084400, Potri.005G139400, Potri.005G163200, Potri.017G035700, Potri.005G188100, Potri.008G034600, Potri.005G117100, Potri.010G036700, Potri.T158100, Potri.016G083800, Potri.003G109300, Potri.001G258900, Potri.010G250100, Potri.008G088500,
Potri.011G104600, Potri.011G125200, Potri.004G076300, Potri.010G248900, Potri.001G152300, Potri.004G233200, Potri.012G097700, Potri.015G129600, Potri.005G245900, Potri.003G045500, Potri.010G226000, Potri.T167300, Potri.010G159600, Potri.004G047400, Potri.006G108600, Potri.019G127000, Potri.007G081500, Potri.010G166300, Potri.006G216200, Potri.004G190300, Potri.017G069500, Potri.008G195500, Potri.010G091600, Potri.016G118900, Potri.011G105000,
Potri.013G114100, Potri.014G021100, Potri.005G140800, Potri.014G145800, Potri.009G132000, Potri.003G171000, Potri.005G143800, Potri.004G171900, Potri.009G141900, Potri.002G251400, Potri.019G099300, Potri.001G348000, Potri.007G118300, Potri.003G004100, Potri.002G093000, Potri.003G093000, Potri.T047500, Potri.002G106100, Potri.001G382700, Potri.002G136700, Potri.012G016100, Potri.004G121000, Potri.005G040300, Potri.013G106600, Potri.011G109000,
Potri.005G124600, Potri.019G106400, Potri.009G119900, Potri.007G041700, Potri.006G078600, Potri.002G143100, Potri.016G112000, Potri.001G014700, Potri.014G069300, Potri.003G214200, Potri.006G231400, Potri.015G136000, Potri.008G111700, Potri.010G075500, Potri.001G394300, Potri.019G124300, Potri.012G103700, Potri.010G190600, Potri.019G124100, Potri.001G147500, Potri.001G464200, Potri.002G169700, Potri.001G362300, Potri.001G069600, Potri.006G007400,
Potri.001G278100, Potri.018G108600, Potri.013G144000, Potri.019G010700, Potri.014G092400, Potri.004G101600, Potri.001G170700, Potri.004G004500, Potri.001G076600, Potri.009G157500, Potri.T168000, Potri.012G072900, Potri.001G148000, Potri.012G040900, Potri.009G045500, Potri.006G145600, Potri.019G054900, Potri.005G003000, Potri.005G227400, Potri.001G451300, Potri.018G012400, Potri.016G062900, Potri.012G094200, Potri.002G198400, Potri.T004100,
Potri.008G180000, Potri.008G150800, Potri.011G103400, Potri.009G005300, Potri.018G044200, Potri.002G118800, Potri.019G084400, Potri.T117000, Potri.015G018400, Potri.011G146300, Potri.013G132400, Potri.013G137600, Potri.013G128500, Potri.005G136500, Potri.003G003900, Potri.007G112300, Potri.001G243500, Potri.006G160400, Potri.017G048500, Potri.004G215700, Potri.007G054900, Potri.010G039000, Potri.011G072100, Potri.003G054600, Potri.009G099500,
Potri.008G048000, Potri.T168200, Potri.003G141800, Potri.002G081300, Potri.005G123200, Potri.001G295000, Potri.001G097200, Potri.018G074100, Potri.015G093900, Potri.015G007400, Potri.015G101300, Potri.T082300, Potri.006G227100, Potri.005G100000, Potri.015G131200, Potri.015G117300, Potri.005G044800, Potri.004G039500, Potri.004G081000, Potri.004G037000, Potri.003G171800, Potri.T120900, Potri.002G161400, Potri.013G110300, Potri.002G255300,
Potri.018G028200, Potri.014G173900, Potri.T128400, Potri.001G229000, Potri.012G096500, Potri.008G132200, Potri.014G029000, Potri.015G051600, Potri.002G251700, Potri.009G046900, Potri.006G002100, Potri.001G242800, Potri.015G106100, Potri.009G060600, Potri.015G147400, Potri.017G085300, Potri.007G063200, Potri.004G158100, Potri.016G046500, Potri.001G349400, Potri.013G150600, Potri.011G078800, Potri.018G013200, Potri.011G133300, Potri.014G158000,
Potri.001G038700, Potri.010G028700, Potri.009G056400, Potri.007G018000, Potri.003G170200, Potri.018G125100, Potri.005G115900, Potri.014G180500, Potri.003G138100, Potri.T024100, Potri.002G191800, Potri.005G069400, Potri.001G049900, Potri.001G166900, Potri.002G116600, Potri.016G093100, Potri.016G087400, Potri.008G085400, Potri.007G147100, Potri.001G408100, Potri.007G118800, Potri.008G045300, Potri.013G046200, Potri.002G230300, Potri.004G219200,
Potri.008G157700, Potri.017G109600, Potri.009G085700, Potri.008G092500, Potri.003G043900, Potri.001G023400, Potri.007G106600, Potri.014G165700, Potri.008G170900, Potri.010G211700, Potri.004G021300, Potri.004G126500, Potri.016G025000, Potri.010G043200, Potri.014G001000, Potri.008G051500, Potri.017G154600, Potri.006G214700, Potri.010G070400, Potri.009G110800, Potri.T069700, Potri.007G091700, Potri.003G164200, Potri.002G064400, Potri.012G109200,
Potri.002G066900, Potri.013G081700, Potri.003G127300, Potri.012G104600, Potri.005G126800, Potri.001G037800, Potri.018G003500, Potri.002G183400, Potri.001G126700, Potri.013G157900, Potri.001G453800, Potri.005G170800, Potri.013G036700, Potri.004G124800, Potri.008G031800, Potri.014G142200, Potri.018G041300, Potri.014G096400, Potri.015G011100, Potri.016G051400, Potri.013G079200, Potri.019G072800, Potri.013G010700, Potri.006G175500, Potri.001G216200,
Potri.009G104800, Potri.012G044700, Potri.018G045000, Potri.016G021700, Potri.016G027700, Potri.004G074700, Potri.006G171800, Potri.012G128300, Potri.005G138300, Potri.008G201500, Potri.010G221400, Potri.005G128400, Potri.012G046800, Potri.009G159900, Potri.007G045100, Potri.006G211300, Potri.012G005700, Potri.019G038200, Potri.017G053900, Potri.017G116100, Potri.002G094600, Potri.T114000, Potri.006G143300, Potri.014G045600, Potri.003G022400,
Potri.015G049500, Potri.008G209800, Potri.011G074000, Potri.001G295600, Potri.016G122800, Potri.001G249000, Potri.016G008900, Potri.012G010300, Potri.005G083100, Potri.006G155100, Potri.018G066200, Potri.001G011600, Potri.002G178700, Potri.012G045700, Potri.017G030400, Potri.008G117900, Potri.005G043900, Potri.013G030800, Potri.008G018600, Potri.015G067500, Potri.008G170600, Potri.014G078900, Potri.T154100, Potri.013G067900, Potri.012G122200,
Potri.011G008700, Potri.011G136800, Potri.003G145100, Potri.001G406000, Potri.004G196800, Potri.010G246100, Potri.017G106500, Potri.014G008700, Potri.016G080000, Potri.004G108600, Potri.002G064900, Potri.014G155200, Potri.003G131900, Potri.009G042200, Potri.012G143600, Potri.005G067000, Potri.011G104900, Potri.001G126800, Potri.001G450100, Potri.001G022300, Potri.005G039600, Potri.014G174600, Potri.008G090700, Potri.011G004800, Potri.004G060400,
Potri.006G100800, Potri.003G106500, Potri.006G098600, Potri.005G180500, Potri.012G051800, Potri.T109900, Potri.005G098100, Potri.004G215600, Potri.005G148400, Potri.004G205200, Potri.012G139900, Potri.001G417200, Potri.002G007600, Potri.011G119700, Potri.001G384600, Potri.017G105400, Potri.002G193000, Potri.003G157500, Potri.015G032600, Potri.007G057100, Potri.014G055500, Potri.006G181200, Potri.008G121500, Potri.003G082000, Potri.008G043900,
Potri.002G200300, Potri.005G064500, Potri.017G084500, Potri.003G077200, Potri.011G098300, Potri.010G176200, Potri.007G118400, Potri.001G152700, Potri.006G196200, Potri.001G072200, Potri.019G077700, Potri.019G089200, Potri.T004500, Potri.005G092800, Potri.001G248400, Potri.005G210800, Potri.003G181700, Potri.012G046200, Potri.001G294100, Potri.004G156100, Potri.009G163500, Potri.004G214100, Potri.013G142800, Potri.001G289700, Potri.017G083700,
Potri.012G115400, Potri.014G160500, Potri.002G091000, Potri.019G100700, Potri.011G054500, Potri.004G206700, Potri.017G036900, Potri.002G003700, Potri.T000600, Potri.001G069100, Potri.011G143600, Potri.011G106300, Potri.008G060800, Potri.001G305100, Potri.006G038300, Potri.004G041100, Potri.003G199500, Potri.007G026500, Potri.006G072500, Potri.009G141800, Potri.011G020500, Potri.013G116200, Potri.010G181000, Potri.006G070200, Potri.012G139600,
Potri.017G011100, Potri.015G117500, Potri.001G096200, Potri.016G030300, Potri.006G201700, Potri.013G086100, Potri.018G050900, Potri.014G029400, Potri.016G008400, Potri.012G033000, Potri.003G169200, Potri.015G067000, Potri.008G113100, Potri.006G054500, Potri.011G086700, Potri.006G201400, Potri.002G250800, Potri.001G394200, Potri.004G187100, Potri.013G055800, Potri.011G055600, Potri.T053000, Potri.002G224000, Potri.018G103000, Potri.011G067500,
Potri.008G175500, Potri.015G063900, Potri.014G045000, Potri.018G147200, Potri.016G096300, Potri.007G063300, Potri.010G236800, Potri.005G071800, Potri.006G127400, Potri.005G002000, Potri.015G114500, Potri.T052000, Potri.019G029900, Potri.014G141800, Potri.014G158200, Potri.001G086100, Potri.T140000, Potri.012G112300, Potri.017G062000, Potri.006G012300, Potri.001G342600, Potri.004G122800, Potri.001G178000, Potri.002G052500, Potri.014G114500,
Potri.005G011100, Potri.018G005000, Potri.010G175000, Potri.002G200800, Potri.011G009300, Potri.019G096400, Potri.012G076000, Potri.016G010400, Potri.001G396200, Potri.002G159700, Potri.003G052200, Potri.014G084500, Potri.001G119900, Potri.001G099400, Potri.006G185200, Potri.005G219100, Potri.016G068600, Potri.012G027600, Potri.006G028800, Potri.003G009500, Potri.010G164100, Potri.013G044600, Potri.018G038100, Potri.001G298000, Potri.015G026200,
Potri.002G051600, Potri.008G060300, Potri.017G064600, Potri.014G181000, Potri.004G046200, Potri.002G247800, Potri.017G006100, Potri.005G076200, Potri.006G166400, Potri.014G000900, Potri.004G223000, Potri.019G038800, Potri.005G223500, Potri.002G044800, Potri.004G179800, Potri.017G038000, Potri.T082800, Potri.015G059700, Potri.006G230200, Potri.001G060800, Potri.019G093200, Potri.006G030600, Potri.014G131800, Potri.018G072100, Potri.001G169300,
Potri.013G061800, Potri.005G223900, Potri.009G056600, Potri.003G159800, Potri.004G005900, Potri.004G220300, Potri.011G131700, Potri.010G112400, Potri.008G166000, Potri.001G056700, Potri.T161400, Potri.001G157600, Potri.008G081000, Potri.009G004400, Potri.011G165400, Potri.017G055800, Potri.003G003600, Potri.014G068500, Potri.001G224800, Potri.001G217900, Potri.012G013100, Potri.006G101900, Potri.001G315900, Potri.009G068400, Potri.013G100900,
Potri.007G125300, Potri.010G086400, Potri.013G125100, Potri.001G404900, Potri.005G044300, Potri.013G128300, Potri.002G228800, Potri.011G069700, Potri.005G112800, Potri.008G071000, Potri.005G083700, Potri.007G003400, Potri.001G467100, Potri.003G107800, Potri.001G098600, Potri.004G181300, Potri.006G061600, Potri.014G179700, Potri.011G140200, Potri.003G030100, Potri.002G255600, Potri.001G056300, Potri.012G115000, Potri.014G114900, Potri.014G132100,
Potri.006G101500, Potri.001G354400, Potri.015G051900, Potri.004G068200, Potri.019G129600, Potri.011G107800, Potri.003G130200, Potri.001G323500, Potri.012G097100, Potri.009G132900, Potri.T148300, Potri.018G122700, Potri.013G044100, Potri.005G009400, Potri.008G112500, Potri.T104900, Potri.001G386000, Potri.001G402200, Potri.005G130000, Potri.014G127800, Potri.011G110900, Potri.019G056500, Potri.016G109200, Potri.T083400, Potri.006G234900,
Potri.007G134600, Potri.013G087400, Potri.003G199600, Potri.T148400, Potri.004G216000, Potri.001G247400, Potri.002G061200, Potri.001G454400, Potri.018G118200, Potri.001G326100, Potri.019G070300, Potri.001G351600, Potri.009G135900, Potri.012G014100, Potri.014G083400, Potri.004G237100, Potri.T135800, Potri.006G112700, Potri.001G053800, Potri.003G053800, Potri.013G006200, Potri.001G348400, Potri.005G162400, Potri.008G008800, Potri.009G160000,
Potri.014G087800, Potri.016G017400, Potri.018G029700, Potri.002G149500, Potri.007G093400, Potri.017G108200, Potri.006G274100, Potri.008G081600, Potri.012G081000, Potri.001G262400, Potri.013G156300, Potri.016G084100, Potri.012G051300, Potri.002G100300, Potri.001G200900, Potri.006G231800, Potri.009G011900, Potri.016G090500, Potri.003G106100, Potri.015G120300, Potri.001G064900, Potri.005G094100, Potri.001G229900, Potri.017G138300, Potri.004G110200,
Potri.004G223300, Potri.004G049300, Potri.003G006600, Potri.013G098400, Potri.006G058900, Potri.009G108600, Potri.019G108400, Potri.001G036600, Potri.013G020900, Potri.009G169000, Potri.018G098000, Potri.010G150900, Potri.014G000600, Potri.T170100, Potri.004G133800, Potri.017G139600, Potri.T034400, Potri.007G119800, Potri.003G155200, Potri.009G072400, Potri.006G138400, Potri.008G140700, Potri.004G090400, Potri.010G038700, Potri.014G160700,
Potri.017G000500, Potri.008G185700, Potri.001G007000, Potri.002G163100, Potri.016G035100, Potri.007G039100, Potri.018G084100, Potri.018G014000, Potri.011G032300, Potri.005G189600, Potri.017G144200, Potri.002G070200, Potri.011G102500, Potri.016G130800, Potri.008G148500, Potri.002G129500, Potri.009G012500, Potri.010G212600, Potri.008G203300, Potri.004G056500, Potri.005G058300, Potri.007G005800, Potri.010G168900, Potri.001G005700, Potri.018G085900,
Potri.008G112600, Potri.017G030900, Potri.010G099300, Potri.007G034500, Potri.015G067800, Potri.010G132700, Potri.017G047500, Potri.010G094200, Potri.002G140600, Potri.T063200, Potri.006G190200, Potri.001G010500, Potri.015G054300, Potri.017G138700, Potri.012G001200, Potri.001G241500, Potri.015G028200, Potri.001G396100, Potri.018G039800, Potri.008G105200, Potri.001G200700, Potri.013G055600, Potri.015G142000, Potri.001G404500, Potri.004G163500,
Potri.015G103400, Potri.010G022500, Potri.011G053700, Potri.001G047800, Potri.006G068400, Potri.001G059000, Potri.008G110000, Potri.008G216200, Potri.001G447100, Potri.006G066700, Potri.002G096800, Potri.001G051400, Potri.008G049500, Potri.011G169900, Potri.018G129200, Potri.018G050500, Potri.007G011900, Potri.T043000, Potri.007G006500, Potri.017G137600, Potri.005G254900, Potri.007G105900, Potri.008G150500, Potri.008G020000, Potri.013G097000,
Potri.002G098300, Potri.010G166700, Potri.003G164300, Potri.016G031100, Potri.008G221900, Potri.004G093800, Potri.005G088800, Potri.006G029200, Potri.010G184800, Potri.017G003700, Potri.004G027000, Potri.006G040000, Potri.001G161900, Potri.012G038300, Potri.014G193400, Potri.002G190300, Potri.007G044500, Potri.001G260800, Potri.004G066200, Potri.005G064400, Potri.016G086200, Potri.003G152800, Potri.011G083800, Potri.013G149800, Potri.005G219900

Regulon: Potri.002G151700 targets
